# Pyruvate metabolism - Bacteroides ovatus
KEGG pathway boa00620
Organism: Bacteroides ovatus (Prokaryotes > Bacteria > Bacteroidota > Bacteroides)
The steps and any description are KEGG's general ones. This genome's genes are matched to them by orthology.
Class: Metabolism > Carbohydrate metabolism

Pyruvate oxidation, pyruvate => acetyl-CoA (module M00307, complete in this genome):
Step 1: Pyruvate + Thiamin diphosphate => 2-(alpha-Hydroxyethyl)thiamine diphosphate. Reaction R00014. No gene is listed for this step.
Step 2: 2-(alpha-Hydroxyethyl)thiamine diphosphate + Enzyme N6-(lipoyl)lysine => [Dihydrolipoyllysine-residue acetyltransferase] S-acetyldihydrolipoyllysine + Thiamin diphosphate. Reaction R03270. No gene is listed for this step.
Step 3: [Dihydrolipoyllysine-residue acetyltransferase] S-acetyldihydrolipoyllysine <=> Acetyl-CoA + Enzyme N6-(dihydrolipoyl)lysine. Reaction R02569. No gene is listed for this step.
  Alternative to steps 1-3: Pyruvate => Acetyl-CoA. Pyruvate + CoA + NAD+ <=> Acetyl-CoA + CO2 + NADH + H+ (R00209, EC 1.2.1.104). Catalysed by dihydrolipoyl dehydrogenase: lpd (Bovatus_00154), Bovatus_03272. Alternatively: 2 Reduced ferredoxin + Acetyl-CoA + CO2 + 2 H+ <=> 2 Oxidized ferredoxin + Pyruvate + CoA (R01196, EC 1.2.7.1, 1.2.7.11). Catalysed by 2-oxoglutarate/2-oxoacid ferredoxin oxidoreductase subunit alpha: korA_2 (Bovatus_02921), korA_1 (Bovatus_00180); 2-oxoglutarate/2-oxoacid ferredoxin oxidoreductase subunit beta: korB_2 (Bovatus_02922), korB_1 (Bovatus_00178); pyruvate-ferredoxin/flavodoxin oxidoreductase: nifJ (Bovatus_01815). Alternatively: Pyruvate + CoA + Oxidized flavodoxin <=> Acetyl-CoA + CO2 + Reduced flavodoxin (R10866, EC 1.2.8.1). Catalysed by pyruvate-ferredoxin/flavodoxin oxidoreductase: nifJ.
Step 4: Enzyme N6-(dihydrolipoyl)lysine <=> Enzyme N6-(lipoyl)lysine. Enzyme N6-(dihydrolipoyl)lysine + NAD+ <=> Enzyme N6-(lipoyl)lysine + NADH + H+ (R07618, EC 1.8.1.4). Catalysed by dihydrolipoyl dehydrogenase: lpd, Bovatus_03272.

Phosphate acetyltransferase-acetate kinase pathway, acetyl-CoA => acetate (module M00579, complete in this genome):
Step 1: Acetyl-CoA <=> Acetyl phosphate. Acetyl-CoA + Orthophosphate <=> CoA + Acetyl phosphate (R00230, EC 2.3.1.8). Catalysed by phosphate acetyltransferase: pta_2 (Bovatus_03789).
Step 2: Acetyl phosphate <=> Acetate. ATP + Acetate <=> ADP + Acetyl phosphate (R00315, EC 2.7.2.1). Catalysed by acetate kinase: ackA (Bovatus_03790).

CAM (Crassulacean acid metabolism), light (module M00169, complete in this genome):
Step 1: (S)-Malate <=> Pyruvate + CO2. (S)-Malate + NADP+ <=> Pyruvate + CO2 + NADPH + H+ (R00216, EC 1.1.1.40). Catalysed by malate dehydrogenase (oxaloacetate-decarboxylating)(NADP+): maeB (Bovatus_02022).
Step 2: Pyruvate <=> Phosphoenolpyruvate. ATP + Pyruvate + Orthophosphate <=> AMP + Phosphoenolpyruvate + Diphosphate (R00206, EC 2.7.9.1). Catalysed by pyruvate, orthophosphate dikinase: ppdK (Bovatus_01065).

Further reactions:
  Oxaloacetate <=> (S)-Malate. (S)-Malate + NAD+ <=> Oxaloacetate + NADH + H+ (R00342, EC 1.1.1.37). Catalysed by malate dehydrogenase: mdh_1 (Bovatus_02656), mdh_2 (Bovatus_04024).
  Phosphoenolpyruvate => Pyruvate. ATP + Pyruvate <=> ADP + Phosphoenolpyruvate (R00200, EC 2.7.1.40). Catalysed by pyruvate kinase: pyk (Bovatus_02953).
  Acetate <=> Acetyl-CoA. ATP + Acetate + CoA <=> ADP + Acetyl-CoA + Orthophosphate (R00229, EC 6.2.1.13). Catalysed by acetate---CoA ligase (ADP-forming): Bovatus_03016.
  Acetyl-CoA + Formate <=> Pyruvate. Acetyl-CoA + Formate <=> CoA + Pyruvate (R00212, EC 2.3.1.54). Catalysed by formate C-acetyltransferase: pflB (Bovatus_04977).
  Acetate <=> Acetyl adenylate. ATP + Acetate <=> Diphosphate + Acetyl adenylate (R00316, EC 6.2.1.1). Catalysed by acetyl-CoA synthetase: acsA (Bovatus_03870).
  Acetyl adenylate <=> Acetyl-CoA. Acetyl adenylate + CoA <=> AMP + Acetyl-CoA (R00236, EC 6.2.1.1). Catalysed by acetyl-CoA synthetase: acsA.
  Pyruvate => Oxaloacetate. ATP + Pyruvate + HCO3- <=> ADP + Orthophosphate + Oxaloacetate (R00344, EC 6.4.1.1). Catalysed by pyruvate carboxylase subunit B: Bovatus_03103, cfiA (Bovatus_01783).
  Pyruvate => Acetate. Pyruvate + Ubiquinone + H2O <=> Acetate + Ubiquinol + CO2 (R03145, EC 1.2.5.1). Catalysed by pyruvate dehydrogenase (quinone): poxB (Bovatus_01882).
  Acetyl-CoA => Malonyl-CoA. ATP + Acetyl-CoA + HCO3- <=> ADP + Orthophosphate + Malonyl-CoA (R00742, EC 6.4.1.2). Catalysed by acetyl-CoA carboxylase, biotin carboxylase subunit: cfiB_2 (Bovatus_01938), cfiB_1 (Bovatus_01493).
  Acetyl-CoA => alpha-Isopropylmalate. alpha-Isopropylmalate + CoA <=> Acetyl-CoA + 3-Methyl-2-oxobutanoic acid + H2O (R01213, EC 2.3.3.13). Catalysed by 2-isopropylmalate synthase: leuA_2 (Bovatus_01917).
  (R)-Lactate <=> Pyruvate. (R)-Lactate + NAD+ <=> Pyruvate + NADH + H+ (R00704, EC 1.1.1.28). Catalysed by D-lactate dehydrogenase: ldhA_1 (Bovatus_01659).
  Oxaloacetate <=> Phosphoenolpyruvate. ATP + Oxaloacetate <=> ADP + Phosphoenolpyruvate + CO2 (R00341, EC 4.1.1.49). Catalysed by phosphoenolpyruvate carboxykinase (ATP): pckA (Bovatus_02855).
  Phosphoenolpyruvate => Pyruvate. Nucleoside triphosphate + Pyruvate <=> NDP + Phosphoenolpyruvate (R02320, EC 2.7.1.40). Catalysed by pyruvate kinase: pyk.
  Oxaloacetate => Pyruvate. Oxaloacetate + 2 Sodium cation <=> Pyruvate + CO2 + 2 Sodium cation (R12212, EC 7.2.4.2). Catalysed by oxaloacetate decarboxylase (Na+ extruding) subunit gamma: Bovatus_01784; carboxybiotin decarboxylase: madB (Bovatus_04664), gcdB_2 (Bovatus_01782), gcdB_1 (Bovatus_01771).
  (S)-Malate <=> Fumarate. (S)-Malate <=> Fumarate + H2O (R01082, EC 4.2.1.2). Catalysed by fumarate hydratase, class I: fumB (Bovatus_02322).
  (R)-S-Lactoylglutathione => (R)-Lactate. (R)-S-Lactoylglutathione + H2O <=> Glutathione + (R)-Lactate (R01736, EC 3.1.2.6). Catalysed by hydroxyacylglutathione hydrolase: Bovatus_00518.
  (R)-S-Lactoylglutathione <=> Methylglyoxal. (R)-S-Lactoylglutathione <=> Glutathione + Methylglyoxal (R02530, EC 4.4.1.5). Catalysed by lactoylglutathione lyase: gloA (Bovatus_01664).

Compounds on the reference map, across all species:
Pyruvate; Acetyl-CoA; Acetate; Oxaloacetate; Succinate; Formate; Thiamin diphosphate; Phosphoenolpyruvate; Malonyl-CoA; Acetaldehyde; Fumarate; (S)-Malate; (S)-Lactate; Acetyl phosphate; (R)-Lactate; Acetoacetyl-CoA; (S)-Lactaldehyde; Ethanol; Methylglyoxal; (R)-Lactaldehyde; (R)-2-Hydroxybutane-1,2,4-tricarboxylate; (R)-2-Ethylmalate; alpha-Isopropylmalate; Acetylenedicarboxylate; (R)-S-Lactoylglutathione; 2-Hydroxyethylenedicarboxylate; 2-(alpha-Hydroxyethyl)thiamine diphosphate; Acetyl adenylate; 2-Propylmalate; Enzyme N6-(lipoyl)lysine; Enzyme N6-(dihydrolipoyl)lysine; [Dihydrolipoyllysine-residue acetyltransferase] S-acetyldihydrolipoyllysine

Modules complete in this genome:
  Phosphate acetyltransferase-acetate kinase pathway, acetyl-CoA => acetate (M00579)
  Pyruvate oxidation, pyruvate => acetyl-CoA (M00307)
  CAM (Crassulacean acid metabolism), light (M00169)

Related pathways:
  Glycolysis / Gluconeogenesis; Citrate cycle (TCA cycle); Fatty acid biosynthesis; Alanine, aspartate and glutamate metabolism; Glycine, serine and threonine metabolism; Valine, leucine and isoleucine biosynthesis; Lysine biosynthesis; Glyoxylate and dicarboxylate metabolism; Propanoate metabolism; Butanoate metabolism; Nicotinate and nicotinamide metabolism
